UMP biosynthesis via salvage pathway in Micromonospora carbonacea

Class: Pyrimidine metabolism. Proteins placed by automatic annotation (unreviewed entries).

Sub-pathway: UMP from uracil
Step 1 of 1: uracil phosphoribosyltransferase (EC 2.4.2.9). Genes: GA0070563_111260 (A0A1C5A7K7)
  UMP + diphosphate = 5-phospho-alpha-D-ribose 1-diphosphate + uracil [RHEA:13017]
